Organism: Rattus norvegicus (translated from human by orthology)
Evidence: text mining, prediction, high-throughput screens or automatic expansion of pathway diagrams; not curated as such by hand

Text-mined or predicted regulation:
Transcription factors without a cited paper, each regulates transcription of [this gene product]: A0A8I5ZMQ8, Foxp1, Tfap2c [PAZAR, DoRothEA confidence D]

Target: Ankar
Identifier: F1LUI7